Organism: Thermosulfurimonas marina SU872, genome GCF_012317585.1 (Thermodesulfobacteriota); 1 of 12 orthologous groups of one pathway present.

- TadD, Flp/Tad pilus assembly pilotin TadD, contains TPR repeats (COG5010): FVE67_RS04605 (WP_168719467.1, 490 aa), FVE67_RS07250 (WP_168719948.1, 531 aa)
Not found in this genome: CpaA (COG4960), CpaB (COG3745), CpaC (COG4964), CpaE (COG4963), CpaF (COG4962), Flp (COG3847), RcpB (COG6008), TadB (COG4965), TadC (COG2064), TadE (COG4961), TadF (COG6007)

Pathway or system: Flp/Tad pili.
